# Mycolic acid biosynthesis - Rugositalea oryzae
KEGG pathway rhz00074
Organism: Rugositalea oryzae (Prokaryotes > Bacteria > Alphaproteobacteria > Rugositalea)
Projected from a reference pathway through KEGG orthologs, so not all of it need apply to this organism.
Class: Metabolism > Lipid metabolism

Mycolic acids are alpha-alkyl, beta-hydroxy long-chain fatty acids, which are essential components of the cell walls of mycobacteria and related bacteria such as Nocardia and Rhodococcus. The structures of mycolic acids are composed of a meromycolic chain and an alpha-branch. Functional groups and carbon chain lengths vary depending on the genus, species and strain levels of bacteria. Corynebacteria also synthesize mycolic acids, called corynomycolic acids, which are shorter and less modified than mycobacterial mycolic acids. In mycobacteria, the biosynthetic pathway starts with de novo synthesis and elongation of fatty acids by FAS I and FAS II, respectively. FAS II products undergo further elongation, desaturation and modification to produce meromycolic acids, while carboxylation of very-long-chain acyl-CoA further elongated by FAS I yields carboxyacyl-CoA (alpha-branch). Mycolic beta-ketoester formed by condensation of the activated meromycolic chain and the carboxylated acyl chain, upon reduction, leads to the mature mycolate, TMM (trehalose monomycolate). Mycolyltransferase (Ag85) then catalyzes the transfer of a mycolate from TMM to the cell wall arabinogalactan and to other TMMs to form mAGP and TDM (trehalose dimycolate), respectively.

Reactions:
- Malonyl-CoA + Acyl-carrier protein => Malonyl-[acyl-carrier protein]. Malonyl-CoA + Acyl-carrier protein <=> CoA + Malonyl-[acyl-carrier protein] (R01626, EC 2.3.1.39). Catalysed by [acyl-carrier-protein] S-malonyltransferase: RHPLAN_44950.
- Apo-[acyl-carrier protein] => Acyl-carrier protein. CoA + Apo-[acyl-carrier protein] <=> Adenosine 3',5'-bisphosphate + Acyl-carrier protein (R01625, EC 2.7.8.7). Catalysed by holo-[acyl-carrier protein] synthase: RHPLAN_36910.

Other genes on the map:
- RHPLAN_44930: Acyl carrier protein [K02078]
